Organism: Sequoiadendron giganteum
Source: MapMan bin assignment (PLAZA 5.0)

Ammonium transporter (2):
SEGI_04352, SEGI_26471

Ammonium transporter (11):
SEGI_33435, SEGI_23919, SEGI_09229, SEGI_23704, SEGI_24353, SEGI_02530, SEGI_17648, SEGI_01422, SEGI_10352, SEGI_22615, SEGI_18684

MapMan bin: Solute transport > channels > AMT family
Identifier: 24.3.4
Parent bin: Solute transport > channels
Child terms with annotated genes: Solute transport > channels > AMT family > ammonium transporter (AMT1) (2); Solute transport > channels > AMT family > ammonium transporter (AMT2/3) (11)
